Fatty acid biosynthesis in unclassified Alistipes (metagenomic species pangenome msp_1837)
Subsystem of Gut microbiome atlas model msp_1837, a genome-scale metabolic model of unclassified Alistipes (metagenomic species pangenome msp_1837). It holds 48 reactions.
The model file names no subsystems; reactions are grouped by the subsystem or pathway that their identifiers have in BiGG, VMH, KEGG or MetaCyc, so a group may be only a fragment of its pathway.

1. Acetyl-CoA:carbon-dioxide ligase (ADP-forming) (rxn00533), EC 6.4.1.2
   ATP + Acetyl-CoA + H2CO3 <-> ADP + Phosphate + H+ + Malonyl-CoA  (cytosol)

2. malonyl-ACP:[acyl-carrier-protein] transferase (rxn05465), EC 2.3.1.0, 2.3.1.39, 2.3.1.85, 2.3.1.86
   Malonyl-CoA + ACP <-> CoA + Malonyl-acyl-carrierprotein-  (cytosol)

3. Octanoyl-[acyl-carrier protein]:malonyl-[acyl-carrier-protein] (rxn05343), EC 2.3.1.41, 2.3.1.85, 2.3.1.86, 2.3.1.179, 2.3.1.180
   H+ + Octanoyl-ACP + Malonyl-acyl-carrierprotein- -> CO2 + 3-oxodecanoyl-acp + ACP  (cytosol)

4. (3R)-3-Hydroxydecanoyl-[acyl-carrier-protein]:NADP+ oxidoreductase (rxn05338), EC 1.1.1.100, 2.3.1.85, 2.3.1.86
   NADPH + H+ + 3-oxodecanoyl-acp -> NADP + (R)-3-Hydroxydecanoyl-[acyl-carrier protein]  (cytosol)

5. (3R)-3-Hydroxybutanoyl-[acyl-carrier-protein] hydro-lyase (rxn05333), EC 2.3.1.85, 2.3.1.86, 4.2.1.58, 4.2.1.60, 4.2.1.61
   (R)-3-Hydroxydecanoyl-[acyl-carrier protein] <-> H2O + (2E)-Decenoyl-[acp]  (cytosol)

6. Decanoyl-[acyl-carrier protein]:malonyl-CoA (rxn05327), EC 1.3.1.9, 2.3.1.86
   NADH + H+ + (2E)-Decenoyl-[acp] -> NAD + Decanoyl-ACP  (cytosol)

7. Decanoyl-[acyl-carrier protein]:malonyl-[acyl-carrier-protein] (rxn05348), EC 2.3.1.41, 2.3.1.85, 2.3.1.86, 2.3.1.179, 2.3.1.180
   H+ + Decanoyl-ACP + Malonyl-acyl-carrierprotein- -> CO2 + 3-oxododecanoyl-acp + ACP  (cytosol)

8. (3R)-3-Hydroxydodecanoyl-[acyl-carrier-protein]:NADP+ oxidoreductase (rxn05340), EC 1.1.1.100, 2.3.1.85, 2.3.1.86
   NADPH + H+ + 3-oxododecanoyl-acp -> NADP + D-3-Hydroxydodecanoyl-[acp]  (cytosol)

9. (3R)-3-Hydroxybutanoyl-[acyl-carrier-protein] hydro-lyase (rxn05331), EC 2.3.1.85, 2.3.1.86, 4.2.1.58, 4.2.1.60, 4.2.1.61
   D-3-Hydroxydodecanoyl-[acp] <-> H2O + (2E)-Dodecenoyl-[acp]  (cytosol)

10. Dodecanoyl-[acyl-carrier protein]:malonyl-CoA (rxn05324), EC 1.3.1.9, 2.3.1.86
   NADH + H+ + (2E)-Dodecenoyl-[acp] -> NAD + Dodecanoyl-ACP  (cytosol)

11. dodecanoyl-[acyl-carrier-protein]:malonyl-[acyl-carrier-protein] (rxn05345), EC 2.3.1.41, 2.3.1.85, 2.3.1.86, 2.3.1.179, 2.3.1.180
   H+ + Dodecanoyl-ACP + Malonyl-acyl-carrierprotein- -> CO2 + 3-oxotetradecanoyl-acp + ACP  (cytosol)

12. (3R)-3-Hydroxytetradecanoyl-[acyl-carrier-protein]:NADP+ (rxn05342), EC 1.1.1.100, 2.3.1.85, 2.3.1.86
   NADPH + H+ + 3-oxotetradecanoyl-acp -> NADP + HMA  (cytosol)

13. (3R)-3-Hydroxypalmitoyl-[acyl-carrier-protein] hydro-lyase (rxn05335), EC 2.3.1.85, 2.3.1.86, 4.2.1.61
   HMA <-> H2O + (2E)-Tetradecenoyl-[acp]  (cytosol)

14. Tetradecanoyl-[acyl-carrier protein]:malonyl-CoA (rxn05323), EC 1.3.1.9, 2.3.1.86
   NADH + H+ + (2E)-Tetradecenoyl-[acp] -> NAD + Myristoyl-ACP  (cytosol)

15. Tetradecanoyl-[acyl-carrier protein]:malonyl-[acyl-carrier-protein] (rxn05344), EC 2.3.1.41, 2.3.1.85, 2.3.1.86, 2.3.1.179, 2.3.1.180
   H+ + Myristoyl-ACP + Malonyl-acyl-carrierprotein- -> CO2 + 3-oxohexadecanoyl-acp + ACP  (cytosol)

16. (3R)-3-Hydroxypalmitoyl-[acyl-carrier-protein]:NADP+ oxidoreductase (rxn05336), EC 1.1.1.100, 2.3.1.85, 2.3.1.86
   NADPH + H+ + 3-oxohexadecanoyl-acp -> NADP + R-3-hydroxypalmitoyl-acyl-carrierprotein-  (cytosol)

17. (3R)-3-Hydroxypalmitoyl-[acyl-carrier-protein] hydro-lyase (rxn05332), EC 2.3.1.85, 2.3.1.86, 4.2.1.61
   R-3-hydroxypalmitoyl-acyl-carrierprotein- <-> H2O + (2E)-Hexadecenoyl-[acp]  (cytosol)

18. Hexadecanoyl-[acyl-carrier protein]:malonyl-CoA (rxn05328), EC 1.3.1.9, 2.3.1.86
   NADH + H+ + (2E)-Hexadecenoyl-[acp] -> NAD + hexadecanoyl-acp  (cytosol)

19. Oleoyl-[acyl-carrier-protein] hydrolase (rxn06033), EC 2.3.1.85, 3.1.2.14
   H2O + hexadecanoyl-acp -> H+ + Palmitate + ACP  (cytosol)

20. Palmitate:CoA ligase (AMP-forming) (rxn00947), EC 6.2.1.3
   ATP + CoA + H+ + Palmitate -> PPi + AMP + Palmitoyl-CoA  (cytosol)

21. Hexadecanoyl-[acyl-carrier protein:malonyl-CoA (rxn05354), EC 1.3.1.10, 2.3.1.85
   NADPH + H+ + (2E)-Hexadecenoyl-[acp] -> NADP + hexadecanoyl-acp  (cytosol)

22. fatty-acyl-ACP hydrolase (rxn08434), EC 3.1.2.14
   H2O + Myristoyl-ACP -> H+ + Myristic acid + ACP  (cytosol)

23. Tetradecanoyl-[acyl-carrier protein]:malonyl-CoA (rxn05351), EC 1.3.1.10, 2.3.1.85
   NADPH + H+ + (2E)-Tetradecenoyl-[acp] -> NADP + Myristoyl-ACP  (cytosol)

24. Dodecanoyl-[acyl-carrier-protein] hydrolase (rxn06556), EC 3.1.2.21, 3.1.2.14
   H2O + Dodecanoyl-ACP -> H+ + ddca + ACP  (cytosol)

25. Dodecanoyl-[acyl-carrier protein]: malonyl-CoA (rxn05355), EC 1.3.1.10, 2.3.1.85
   NADPH + H+ + (2E)-Dodecenoyl-[acp] -> NADP + Dodecanoyl-ACP  (cytosol)

26. fatty-acyl-ACP hydrolase (rxn08433), EC 3.1.2.14, 3.1.2.-
   H2O + Decanoyl-ACP -> H+ + Decanoate + ACP  (cytosol)

27. Decanoyl-[acyl-carrier protein]:malonyl-CoA (rxn05356), EC 1.3.1.10, 2.3.1.85
   NADPH + H+ + (2E)-Decenoyl-[acp] -> NADP + Decanoyl-ACP  (cytosol)

28. butyryl-[acyl-carrier protein]:malonyl-[acyl-carrier-protein] (rxn05346), EC 2.3.1.41, 2.3.1.85, 2.3.1.86, 2.3.1.179, 2.3.1.180
   H+ + Butyryl-ACP + Malonyl-acyl-carrierprotein- -> CO2 + 3-Oxohexanoyl-[acp] + ACP  (cytosol)

29. (3R)-3-Hydroxyhexanoyl-[acyl-carrier-protein]:NADP+ oxidoreductase (rxn05337), EC 1.1.1.100, 2.3.1.85, 2.3.1.86
   NADPH + H+ + 3-Oxohexanoyl-[acp] -> NADP + D-3-Hydroxyhexanoyl-[acp]  (cytosol)

30. (3R)-3-Hydroxybutanoyl-[acyl-carrier-protein] hydro-lyase (rxn05330), EC 2.3.1.85, 2.3.1.86, 4.2.1.58
   D-3-Hydroxyhexanoyl-[acp] <-> H2O + (2E)-Hexenoyl-[acp]  (cytosol)

31. Hexanoyl-[acyl-carrier protein]:malonyl-CoA (rxn05326), EC 1.3.1.9, 2.3.1.86
   NADH + H+ + (2E)-Hexenoyl-[acp] -> NAD + Hexanoyl-ACP  (cytosol)

32. hexanoyl-[acyl-carrier protein]:malonyl-[acyl-carrier-protein] (rxn05350), EC 2.3.1.41, 2.3.1.85, 2.3.1.86, 2.3.1.179, 2.3.1.180
   H+ + Hexanoyl-ACP + Malonyl-acyl-carrierprotein- -> CO2 + 3-oxooctanoyl-acp + ACP  (cytosol)

33. (3R)-3-Hydroxyoctanoyl-[acyl-carrier-protein]:NADP+ oxidoreductase (rxn05341), EC 1.1.1.100, 2.3.1.85, 2.3.1.86
   NADPH + H+ + 3-oxooctanoyl-acp -> NADP + (R)-3-Hydroxyoctanoyl-[acyl-carrier protein]  (cytosol)

34. (3R)-3-Hydroxybutanoyl-[acyl-carrier-protein] hydro-lyase (rxn05334), EC 2.3.1.85, 2.3.1.86, 4.2.1.58, 4.2.1.59, 4.2.1.61
   (R)-3-Hydroxyoctanoyl-[acyl-carrier protein] <-> H2O + (2E)-Octenoyl-[acp]  (cytosol)

35. Octanoyl-[acyl-carrier protein]:malonyl-CoA (rxn05325), EC 1.3.1.9, 2.3.1.86
   NADH + H+ + (2E)-Octenoyl-[acp] -> NAD + Octanoyl-ACP  (cytosol)

36. fatty-acyl-ACP hydrolase (rxn08438), EC 3.1.2.14, 3.1.2.-
   H2O + Octanoyl-ACP -> H+ + octanoate + ACP  (cytosol)

37. Octanoyl-[acyl-carrier protein]:malonyl-CoA (rxn05352), EC 1.3.1.10, 2.3.1.85
   NADPH + H+ + (2E)-Octenoyl-[acp] -> NADP + Octanoyl-ACP  (cytosol)

38. Hexanoyl-[acyl-carrier protein]:oxoacyl- and enoyl-reducing and (rxn05357), EC 1.3.1.10, 2.3.1.85
   NADPH + H+ + (2E)-Hexenoyl-[acp] -> NADP + Hexanoyl-ACP  (cytosol)

39. Acyl-[acyl-carrier-protein]:malonyl-[acyl-carrier-protein] (rxn05347), EC 2.3.1.41, 2.3.1.85, 2.3.1.86, 2.3.1.179, 2.3.1.180
   H+ + Malonyl-acyl-carrierprotein- + Acetyl-ACP -> CO2 + Acetoacetyl-ACP + ACP  (cytosol)

40. (3R)-3-Hydroxybutanoyl-[acyl-carrier protein]:NADP+ oxidoreductase (rxn05339), EC 1.1.1.100, 2.3.1.85, 2.3.1.86
   NADP + (R)-3-Hydroxybutanoyl-[acyl-carrier protein] <-> NADPH + H+ + Acetoacetyl-ACP  (cytosol)

41. (3R)-3-Hydroxybutanoyl-[acyl-carrier-protein] hydro-lyase (rxn05329), EC 4.2.1.58
   (R)-3-Hydroxybutanoyl-[acyl-carrier protein] <-> H2O + But-2-enoyl-[acyl-carrier protein]  (cytosol)

42. Butyryl-[acyl-carrier protein]:malonyl-CoA (rxn05322), EC 1.3.1.9, 2.3.1.86
   NADH + H+ + But-2-enoyl-[acyl-carrier protein] -> NAD + Butyryl-ACP  (cytosol)

43. Butyryl-[acyl-carrier protein]:malonyl-CoA (rxn05353), EC 1.3.1.10
   NADPH + H+ + But-2-enoyl-[acyl-carrier protein] -> NADP + Butyryl-ACP  (cytosol)

44. Oleoyl-[acyl-carrier-protein] hydrolase (rxn06251), EC 3.1.2.14
   H2O + Octadecenoyl-ACP -> H+ + Oleate + ACP  (cytosol)

45. 3oxoacyl-acp reductase (c18:0) (rxn07577), EC 1.1.1.100
   NADPH + H+ + 3-Oxostearoyl-[acp] -> NADP + 3-Hydroxystearoyl-[acp]  (cytosol)

46. 3hydroxyacyl-acp dehydratase (c18:0) (rxn07578), EC 4.2.1.-
   H2O + (2E)-Octadecenoyl-[acp] -> 3-Hydroxystearoyl-[acp]  (cytosol)

47. rxn07579, EC 1.3.1.-
   NADH + H+ + (2E)-Octadecenoyl-[acp] -> NAD + Stearoyl-[acyl-carrier protein]  (cytosol)

48. fatty-acyl-ACP hydrolase (rxn09456), EC 3.1.2.14
   H2O + Octadecanoyl-ACP -> H+ + ocdca + ACP  (cytosol)